Pathway: Biosynthesis of type II polyketide backbone - Streptomyces aurantiacus
KEGG pathway sgm01056
Organism: Streptomyces aurantiacus (Prokaryotes > Bacteria > Actinomycetota > Streptomyces)
The steps and any description are KEGG's general ones. This genome's genes are matched to them by orthology.
Class: Metabolism > Metabolism of terpenoids and polyketides

Reactions
Malonyl-CoA => 3,5,7,9,11,13,15-Heptaoxo-hexadecanoyl-[acp]. 8 Malonyl-CoA + Acyl-carrier protein <=> 3,5,7,9,11,13,15-Heptaoxo-hexadecanoyl-[acp] + 8 CO2 + 8 CoA (R09258, EC 2.3.1.-). Catalysed by minimal PKS ketosynthase (KS/KS alpha): fabF (GCM10017557_73750); minimal PKS chain-length factor (CLF/KS beta): GCM10017557_73760; minimal PKS acyl carrier protein: GCM10017557_73770.
3,5,7,9,11,13,15-Heptaoxo-hexadecanoyl-[acp] <=> 7,9,12-Octaketide intermediate 1 (R09259). Catalysed by minimal PKS ketosynthase (KS/KS alpha): fabF; minimal PKS chain-length factor (CLF/KS beta): GCM10017557_73760; minimal PKS acyl carrier protein: GCM10017557_73770.
Malonamoyl-[acyl-carrier protein] + Malonyl-CoA => 18-Carbamoyl-3,5,7,9,11,13,15,17-octaoxooctadecanoyl-[acp]. Malonamoyl-[acyl-carrier protein] + 8 Malonyl-CoA <=> 18-Carbamoyl-3,5,7,9,11,13,15,17-octaoxooctadecanoyl-[acp] + 8 CO2 + 8 CoA (R11516, EC 2.3.1.260). Catalysed by minimal PKS ketosynthase (KS/KS alpha): fabF; minimal PKS chain-length factor (CLF/KS beta): GCM10017557_73760; minimal PKS acyl carrier protein: GCM10017557_73770.
Malonyl-CoA => 3,5,7,9,11,13,15,17,19-Nonaoxo-eicosanoyl-[acp]. 10 Malonyl-CoA + Acyl-carrier protein <=> 3,5,7,9,11,13,15,17,19-Nonaoxo-eicosanoyl-[acp] + 10 CO2 + 10 CoA (R06643, EC 2.3.1.235, 2.3.1.-). Catalysed by minimal PKS ketosynthase (KS/KS alpha): fabF; minimal PKS chain-length factor (CLF/KS beta): GCM10017557_73760; minimal PKS acyl carrier protein: GCM10017557_73770.
Acetyl-CoA + Malonyl-CoA => 3,5,7,9,11,13,15-Heptaoxo-hexadecanoyl-[acp]. Acetyl-CoA + 7 Malonyl-CoA + Acyl-carrier protein <=> 3,5,7,9,11,13,15-Heptaoxo-hexadecanoyl-[acp] + 7 CO2 + 7 CoA (R06635, EC 2.3.1.-). Catalysed by minimal PKS ketosynthase (KS/KS alpha): fabF; minimal PKS chain-length factor (CLF/KS beta): GCM10017557_73760; minimal PKS acyl carrier protein: GCM10017557_73770.
Butanoyl-CoA + Malonyl-CoA => 3,5,7,9,11,13,15-Heptaoxo-octadecanoyl-[acp]. Butanoyl-CoA + 7 Malonyl-CoA + Acyl-carrier protein <=> 3,5,7,9,11,13,15-Heptaoxo-octadecanoyl-[acp] + 7 CO2 + 7 CoA (R06637, EC 2.3.1.-). Catalysed by minimal PKS ketosynthase (KS/KS alpha): fabF; minimal PKS chain-length factor (CLF/KS beta): GCM10017557_73760; minimal PKS acyl carrier protein: GCM10017557_73770.
Malonyl-CoA + Propanoyl-CoA => 3,5,7,9,11,13,15,17,19-Nonaoxo-henicosanoyl-[acp]. Propanoyl-CoA + 9 Malonyl-CoA + Acyl-carrier protein <=> 3,5,7,9,11,13,15,17,19-Nonaoxo-henicosanoyl-[acp] + 9 CO2 + 9 CoA (R06644, EC 2.3.1.-). Catalysed by minimal PKS ketosynthase (KS/KS alpha): fabF; minimal PKS chain-length factor (CLF/KS beta): GCM10017557_73760; minimal PKS acyl carrier protein: GCM10017557_73770.
Butanoyl-CoA + Malonyl-CoA => 3,5,7,9,11,13,15,17,19-Nonaoxo-docosanoyl-[acp]. Butanoyl-CoA + 9 Malonyl-CoA + Acyl-carrier protein <=> 3,5,7,9,11,13,15,17,19-Nonaoxo-docosanoyl-[acp] + 9 CO2 + 9 CoA (R06645, EC 2.3.1.-). Catalysed by minimal PKS ketosynthase (KS/KS alpha): fabF; minimal PKS chain-length factor (CLF/KS beta): GCM10017557_73760; minimal PKS acyl carrier protein: GCM10017557_73770.

Compounds on the reference map, across all species
Acetyl-CoA; Malonyl-CoA; Propanoyl-CoA; Butanoyl-CoA; 3,5,7,9,11,13,15-Heptaoxo-hexadecanoyl-[acp]; 3,5,7,9,11,13,15-Heptaoxo-octadecanoyl-[acp]; 3,5,7,9,11,13,15,17,19-Nonaoxo-eicosanoyl-[acp]; 3,5,7,9,11,13,15,17,19-Nonaoxo-henicosanoyl-[acp]; 3,5,7,9,11,13,15,17,19-Nonaoxo-docosanoyl-[acp]; 18-Carbamoyl-3,5,7,9,11,13,15,17-octaoxooctadecanoyl-[acp]; C-9 Reduced nonaketamide; Nonaketamide monocyclic intermediate; 7,9,12-Octaketide intermediate 1; 7,9,12-Octaketide intermediate 2; 7,9,12-Octaketide intermediate 3; 7,9,12-Decaketide intermediate 1; 7,9,12-Decaketide intermediate 2; 7,9,12-Decaketide intermediate 3; 7,9,12-Decaketide intermediate 4; 7,9,12-Decaketide intermediate 5; 7,9,12-Decaketide intermediate 6; 7,12-Decaketide intermediate 1; 9,14-Decaketide intermediate 1; Malonamoyl-[acyl-carrier protein]

Related pathways
Tetracycline biosynthesis; Valine, leucine and isoleucine degradation; Pyruvate metabolism; Butanoate metabolism; Biosynthesis of type II polyketide products
